Phosphatidylserine biosynthesis in Mus caroli

Class: Phospholipid metabolism. Proteins placed by automatic annotation (unreviewed entries).

Member: L-serine-phosphatidylethanolamine phosphatidyltransferase (EC 2.7.8.29). Genes: Ptdss2 (A0A6P5PXY3)
  a 1,2-diacyl-sn-glycero-3-phosphoethanolamine + L-serine = a 1,2-diacyl-sn-glycero-3-phospho-L-serine + ethanolamine [RHEA:27606]
  1-(1Z-octadecenyl)-2-(9Z-octadecenoyl)-sn-glycero-3-phosphoethanolamine + L-serine = 1-(1Z-octadecenyl)-2-(9Z-octadecenoyl)-sn-glycero-3-phospho-L-serine + ethanolamine [RHEA:41600]
  1-hexadecanoyl-2-(4Z,7Z,10Z,13Z,16Z,19Z-docosahexaenoyl)-sn-glycero-3-phosphoethanolamine + L-serine = 1-hexadecanoyl-2-(4Z,7Z,10Z,13Z,16Z,19Z-docosahexaenoyl)-sn-glycero-3-phosphoserine + ethanolamine [RHEA:41488]
  1-octadecanoyl-2-(9Z-octadecenoyl)-sn-glycero-3-phosphoethanolamine + L-serine = 1-octadecanoyl-2-(9Z-octadecenoyl)-sn-glycero-3-phospho-L-serine + ethanolamine [RHEA:40795]
  1-octadecanoyl-2-(5Z,8Z,11Z,14Z)-eicosatetraenoyl-sn-glycero-3-phosphoethanolamine + L-serine = 1-octadecanoyl-2-(5Z,8Z,11Z,14Z)-eicosatetraenoyl-sn-glycero-3-phosphoserine + ethanolamine [RHEA:41500]
  1-(1Z-octadecenyl)-2-(4Z,7Z,10Z,13Z,16Z,19Z-docosahexaenoyl)-sn-glycero-3-phosphoethanolamine + L-serine = 1-(1Z-octadecenyl)-2-(4Z,7Z,10Z,13Z,16Z,19Z-docosahexaenoyl)-sn-glycero-3-phospho-L-serine + ethanolamine [RHEA:41496]
  1-hexadecanoyl-2-(9Z-octadecenoyl)-sn-glycero-3-phosphoethanolamine + L-serine = 1-hexadecanoyl-2-(9Z-octadecenoyl)-sn-glycero-3-phospho-L-serine + ethanolamine [RHEA:41484]
  1-(1Z-octadecenyl)-2-(5Z,8Z,11Z,14Z- eicosatetraenoyl)-sn-glycero-3-phosphoethanolamine + L-serine = 1-(1Z-octadecenyl)-2-(5Z,8Z,11Z,14Z-eicosatetraenoyl)-sn-glycero-3-phospho-L-serine + ethanolamine [RHEA:41604]
  1-octadecanoyl-2-(4Z,7Z,10Z,13Z,16Z,19Z-docosahexaenoyl)-sn-glycero-3-phosphoethanolamine + L-serine = 1-octadecanoyl-2-(4Z,7Z,10Z,13Z,16Z,19Z-docosahexaenoyl)-sn-glycero-3-phosphoserine + ethanolamine [RHEA:41492]
Member: L-serine-phosphatidylethanolamine phosphatidyltransferase (EC 2.7.8.29). Genes: Ptdss1 (A0A6P5QNH8)
  a 1,2-diacyl-sn-glycero-3-phosphoethanolamine + L-serine = a 1,2-diacyl-sn-glycero-3-phospho-L-serine + ethanolamine [RHEA:27606]
  a 1,2-diacyl-sn-glycero-3-phosphocholine + L-serine = a 1,2-diacyl-sn-glycero-3-phospho-L-serine + choline [RHEA:45088]
